Nucleotide Salvage Pathway in Spiroplasma litorale TN 1
Subsystem of EMBL GEMs Spiroplasma litorale TN 1, a genome-scale metabolic model of Spiroplasma litorale TN 1. It holds 51 reactions and 24 genes.
The model file names no subsystems; reactions are grouped by the subsystem or pathway that their identifiers have in BiGG, VMH, KEGG or MetaCyc, so a group may be only a fragment of its pathway.

- AMP + ATP <=> 2 ADP in the cytosol. Adenylate kinase (EC 2.7.4.3), encoded by WP_075058674.1.
- ATP + H+ + H2O => ITP + Ammonium in the cytosol. ATP amine hydrolysis (spontaneous) (EC 3.5.4.18), spontaneous (no gene).
- H2O + ITP => H+ + IDP + Phosphate in the cytosol. Nucleoside-triphosphatase (ITP) (EC 3.6.1.5), encoded by WP_075057945.1.
- H2O + ITP => H+ + IMP + Diphosphate in the cytosol. Nucleoside triphosphate pyrophosphorylase (itp) (EC 3.6.1.8), encoded by WP_075058103.1.
- CMP + H2O => Cytosine + Alpha-D-Ribose 5-phosphate in the cytosol. CMP nucleosidase (EC 3.2.2.10), no gene assigned.
- Cytosine + H+ + H2O => Ammonium + Uracil in the cytosol. Cytosine deaminase (EC 3.5.4.1), encoded by WP_075057775.1.
- Deoxyuridine + Phosphate <=> 2-Deoxy-D-ribose 1-phosphate + Uracil in the cytosol. Deoxyuridine phosphorylase (EC 2.4.2.4), encoded by WP_075057840.1 or WP_075058024.1.
- Deoxyadenosine + Phosphate <=> 2-Deoxy-D-ribose 1-phosphate + Adenine in the cytosol. Purine-nucleoside phosphorylase (Deoxyadenosine) (EC 2.4.2.1), encoded by WP_075057840.1.
- Deoxyguanosine + Phosphate <=> 2-Deoxy-D-ribose 1-phosphate + Guanine in the cytosol. Purine-nucleoside phosphorylase (Deoxyguanosine) (EC 2.4.2.4), no gene assigned.
- Phosphate + Thymidine <=> 2-Deoxy-D-ribose 1-phosphate + Thymine in the cytosol. Thymidine phosphorylase (EC 2.4.2.4), encoded by WP_075058024.1.
- Guanine + 5-Phospho-alpha-D-ribose 1-diphosphate => GMP + Diphosphate in the cytosol. Guanine phosphoribosyltransferase (EC 2.4.2.8), encoded by WP_075058063.1 or WP_075058114.1 or WP_075058606.1 or WP_075058778.1.
- ATP + GMP <=> ADP + GDP in the cytosol. Guanylate kinase (GMP:ATP) (EC 2.7.4.8), encoded by WP_075057940.1.
- Adenine + 5-Phospho-alpha-D-ribose 1-diphosphate => AMP + Diphosphate in the cytosol. Adenine phosphoribosyltransferase (EC 2.4.2.8), encoded by WP_075058114.1.
- Adenosine + Phosphate <=> Adenine + Alpha-D-Ribose 1-phosphate in the cytosol. Purine-nucleoside phosphorylase (Adenosine) (EC 2.4.2.1), encoded by WP_075057840.1.
- Phosphate + Uridine <=> Alpha-D-Ribose 1-phosphate + Uracil in the cytosol. Pyrimidine-nucleoside phosphorylase (uracil) (EC 2.4.2.3), encoded by WP_075058024.1.
- 5-Phospho-alpha-D-ribose 1-diphosphate + Uracil => Diphosphate + UMP in the cytosol. Uracil phosphoribosyltransferase (EC 2.4.2.9), encoded by WP_075057813.1 or WP_075058469.1.
- ATP + UMP <=> ADP + UDP in the cytosol. UMP kinase (EC 2.7.4.4), encoded by WP_075058560.1 or WP_083433402.1.
- ATP + CMP <=> ADP + CDP in the cytosol. Cytidylate kinase (CMP) (EC 2.7.4.25), encoded by WP_083433402.1.
- CDP + Reduced thioredoxin => DCDP + H2O + Oxidized thioredoxin in the cytosol. Ribonucleoside-diphosphate reductase (CDP) (EC 1.17.4.1), encoded by WP_075057882.1 or (WP_075057856.1 and WP_075057858.1).
- ATP + DCMP <=> ADP + DCDP in the cytosol. Cytidylate kinase (dCMP) (EC 2.7.4.25), encoded by WP_083433402.1.
- ATP + DAMP <=> ADP + DADP in the cytosol. Deoxyadenylate kinase (EC 2.7.4.3), encoded by WP_075058674.1.
- Deoxycytidine + H+ + H2O => Deoxyuridine + Ammonium in the cytosol. Deoxycytidine deaminase (EC 3.5.4.5), encoded by WP_075058037.1.
- ATP + DGMP <=> ADP + DGDP in the cytosol. Deoxyguanylate kinase (dGMP:ATP) (EC 2.7.4.8), encoded by WP_075057940.1.
- GTP + H+ + H2O => Ammonium + XTP in the cytosol. GTP amine hydrolysis (spontaneous), spontaneous (no gene).
- H2O + XTP => H+ + Diphosphate + Xanthosine 5'-phosphate in the cytosol. Nucleoside triphosphate pyrophosphorylase (xtp) (EC 3.6.1.66), encoded by WP_075058103.1.
- Hypoxanthine + 5-Phospho-alpha-D-ribose 1-diphosphate => IMP + Diphosphate in the cytosol. Hypoxanthine phosphoribosyltransferase (Hypoxanthine) (EC 2.4.2.8), encoded by WP_075058063.1 or WP_075058606.1 or WP_075058778.1.
- ATP + GDP <=> ADP + GTP in the cytosol. Nucleoside-diphosphate kinase (ATP:GDP) (EC 2.7.4.6), no gene assigned.
- ATP + H+ + Nicotinate D-ribonucleotide <=> Deamino-NAD+ + Diphosphate in the cytosol. Nicotinate-nucleotide adenylyltransferase (EC 2.7.7.18), encoded by WP_075058054.1.
- CMP + H2O => Cytidine + Phosphate in the cytosol. 5'-nucleotidase (CMP) (EC 3.1.3.91), no gene assigned.
- Cytidine + H+ + H2O => Ammonium + Uridine in the cytosol. Cytidine deaminase (EC 3.5.4.5), encoded by WP_075058037.1.
- ATP + Uridine => ADP + H+ + UMP in the cytosol. Uridine kinase  ATPUridine (EC 2.7.1.48), encoded by WP_075058133.1.
- GTP + Uridine => GDP + H+ + UMP in the cytosol. Uridine kinase (GTP:Uridine) (EC 2.7.1.48), encoded by WP_075058133.1.
- ATP + Cytidine => ADP + CMP + H+ in the cytosol. ATP:cytidine 5'-phosphotransferase (EC 2.7.1.48), encoded by WP_075058133.1.
- Cytidine + GTP => CMP + GDP + H+ in the cytosol. Cytidine kinase (GTP) (EC 2.7.1.48), encoded by WP_075058133.1.
- AMP + H2O => Adenosine + Phosphate in the cytosol. 5'-nucleotidase (AMP) (EC 3.1.3.5), no gene assigned.
- DGMP + H2O => Deoxyguanosine + Phosphate in the cytosol. 5'-nucleotidase (dGMP) (EC 3.1.3.89), no gene assigned.
- GTP + H2O => GDP + H+ + Phosphate in the cytosol. Nucleoside-triphosphatase (GTP) (EC 3.6.5.6), encoded by WP_075057945.1 or WP_075058103.1.
- CTP + H2O => CDP + H+ + Phosphate in the cytosol. Nucleoside-triphosphatase (CTP) (EC 3.6.1.5), encoded by WP_075057945.1 or WP_075058103.1.
- ADP + Reduced thioredoxin => DADP + H2O + Oxidized thioredoxin in the cytosol. Ribonucleoside-diphosphate reductase (ADP) (EC 1.17.4.1), encoded by WP_075057882.1.
- GDP + Reduced thioredoxin => DGDP + H2O + Oxidized thioredoxin in the cytosol. Ribonucleoside-diphosphate reductase (GDP) (EC 1.17.4.1), encoded by WP_075057882.1 or (WP_075057856.1 and WP_075057858.1).
- Reduced thioredoxin + UDP => DUDP + H2O + Oxidized thioredoxin in the cytosol. Ribonucleoside-diphosphate reductase (UDP) (EC 1.17.4.1), encoded by WP_075057882.1.
- ATP + DUDP <=> ADP + DUTP in the cytosol. Nucleoside-diphosphate kinase (ATP:dUDP) (EC 2.7.4.6), no gene assigned.
- ATP + DUMP <=> ADP + DUDP in the cytosol. Uridylate kinase (dUMP) (EC 2.7.4.9), encoded by WP_075057778.1 or WP_075058560.1.
- ATP + Reduced thioredoxin => DATP + H2O + Oxidized thioredoxin in the cytosol. Ribonucleoside triphosphate reductase  ATP (EC 1.17.4.2), encoded by WP_075057841.1 or WP_075057882.1.
- GTP + Reduced thioredoxin => DGTP + H2O + Oxidized thioredoxin in the cytosol. Ribonucleoside triphosphate reductase  GTP (EC 1.17.4.2), encoded by WP_075057841.1 or WP_075057882.1.
- CTP + Reduced thioredoxin => DCTP + H2O + Oxidized thioredoxin in the cytosol. Ribonucleoside triphosphate reductase  CTP (EC 1.17.4.2), encoded by WP_075057841.1 or WP_075057882.1.
- Reduced thioredoxin + UTP => DUTP + H2O + Oxidized thioredoxin in the cytosol. Ribonucleoside triphosphate reductase  UTP (EC 1.17.4.2), encoded by WP_075057841.1 or WP_075057882.1.
- ATP + Thymidine => ADP + DTMP + H+ in the cytosol. Thymidine kinase (ATP:thymidine) (EC 2.7.1.21), no gene assigned.
- ATP + DTMP <=> ADP + DTDP in the cytosol. DTMP kinase (EC 2.7.4.9), encoded by WP_075057778.1.
- ATP + DTDP <=> ADP + DTTP in the cytosol. Nucleoside-diphosphate kinase (ATP:dTDP) (EC 2.7.4.6), no gene assigned.
- DUMP + 5,10-Methylenetetrahydrofolate => 7,8-Dihydrofolate + DTMP in the cytosol. Thymidylate synthase (EC 2.1.1.45), encoded by WP_075058022.1.